A KEGG organism pathway
Organism: Streptomyces phaeoluteigriseus (Prokaryotes > Bacteria > Actinomycetota > Streptomyces)
Genes are placed on KEGG's reference pathway by orthology. The organism may not use every step.

Reactions
* Anthraniloyl-CoA => 2-Methylquinolin-4-ol. Anthraniloyl-CoA + 2 Malonyl-CoA <=> 2-Methylquinolin-4-ol + 3 CO2 + 3 CoA (R12049, EC 2.3.1.-). Catalysed by acyl carrier protein: NFX46_13145, NFX46_32735, NFX46_36810, NFX46_22135, NFX46_22825.
* L-Aspartate => (2S)-2-Nitrobutanedioate. L-Aspartate + 3 NADPH + 3 H+ + 3 Oxygen <=> (2S)-2-Nitrobutanedioate + 3 NADP+ + 4 H2O (R12907, EC 1.14.13.248). Catalysed by L-aspartate N-monooxygenase (nitrosuccinate-forming): NFX46_32535.
* O-Phospho-L-serine => N-[(2S)-2-Amino-2-carboxyethyl]-L-glutamate. O-Phospho-L-serine + L-Glutamate <=> N-[(2S)-2-Amino-2-carboxyethyl]-L-glutamate + Orthophosphate (R11705, EC 2.5.1.140). Catalysed by N-(2-amino-2-carboxyethyl)-L-glutamate synthase: sbnA (NFX46_32250), sbnA (NFX46_36830).

Name of this pathway: Biosynthesis of various antibiotics - Streptomyces phaeoluteigriseus
KEGG pathway sphw00998
Class: Metabolism > Biosynthesis of other secondary metabolites
